Organism: Nosema bombycis CQ1. Proteins placed by automatic annotation (unreviewed entries).

Other members. Genes: METK2 (NBO_980g0001, R0MFV5), METK2 (NBO_6g0027, R0MM11)

Pathway: S-adenosyl-L-methionine biosynthesis (amino-acid biosynthesis) in Nosema bombycis CQ1.
